Organism: Eragrostis curvula
Source: MapMan bin assignment (PLAZA 5.0)

Genes assigned to this bin (5):
EJB05_30772, EJB05_32340, EJB05_48347, EJB05_48348, EJB05_48363

MapMan bin: RNA processing > messenger ribonucleoparticle (mRNP) export > TREX-2 mRNP trafficking complex > component DSS1/Sem1
Identifier: 16.10.2.4
Parent bin: RNA processing > messenger ribonucleoparticle (mRNP) export > TREX-2 mRNP trafficking complex
